# Sulfur metabolism - Burkholderia latens
KEGG pathway blat00920
Organism: Burkholderia latens (Prokaryotes > Bacteria > Betaproteobacteria > Burkholderia)
The steps and any description are KEGG's general ones. This genome's genes are matched to them by orthology.
Class: Metabolism > Energy metabolism

Sulfur is an essential element for life and the metabolism of organic sulfur compounds plays an important role in the global sulfur cycle. Sulfur occurs in various oxidation states ranging from +6 in sulfate to -2 in sulfide (H2S). Sulfate reduction can occur in both an energy consuming assimilatory pathway and an energy producing dissimilatory pathway. The assimilatory pathway, which is found in a wide range of organisms, produces reduced sulfur compounds for the biosynthesis of S-containing amino acids and does not lead to direct excretion of sulfide. In the dissimilatory pathway, which is restricted to obligatory anaerobic bacterial and archaeal lineages, sulfate (or sulfur) is the terminal electron acceptor of the respiratory chain producing large quantities of inorganic sulfide. Both pathways start from the activation of sulfate by reaction with ATP to form adenylyl sulfate (APS). In the assimilatory pathway APS is converted to 3'-phosphoadenylyl sulfate (PAPS) and then reduced to sulfite, and sulfite is further reduced to sulfide by the assimilatory sulfite reductase. In the dissimilatory pathway APS is directly reduced to sulfite, and sulfite is further reduced to sulfide by the dissimilatory sulfite reductase. The capacity for oxidation of sulfur is quite widespread among bacteria and archaea, comprising phototrophs and chemolithoautotrophs. The SOX (sulfur-oxidation) system is a well-known sulfur oxidation pathway and is found in both photosynthetic and non-photosynthetic sulfur-oxidizing bacteria. Green sulfur bacteria and purple sulfur bacteria carry out anoxygenic photosynthesis with reduced sulfur compounds such as sulfide and elemental sulfur, as well as thiosulfate (in some species with the SOX system), as the electron donor for photoautotrophic growth. In some chemolithoautotrophic sulfur oxidizers (such as Thiobacillus denitrificans), it has been suggested that dissimilatory sulfur reduction enzymes operate in the reverse direction, forming a sulfur oxidation pathway from sulfite to APS and then to sulfate.

Assimilatory sulfate reduction, sulfate => H2S (module M00176, partly present)
1) Sulfate <=> Adenylyl sulfate. ATP + Sulfate <=> Diphosphate + Adenylyl sulfate (R00529, EC 2.7.7.4). Catalysed by sulfate adenylyltransferase subunit 1: WK25_11995; sulfate adenylyltransferase subunit 2: WK25_12000.
2) Adenylyl sulfate => 3'-Phosphoadenylyl sulfate. Reaction R00509. No gene is listed for this step.
3) 3'-Phosphoadenylyl sulfate => Sulfite. Thioredoxin + 3'-Phosphoadenylyl sulfate <=> Thioredoxin disulfide + Sulfite + Adenosine 3',5'-bisphosphate (R02021, EC 1.8.4.8). Catalysed by phosphoadenosine phosphosulfate reductase: WK25_12005.
4) Sulfite <=> Hydrogen sulfide. Hydrogen sulfide + 3 NADP+ + 3 H2O <=> Sulfite + 3 NADPH + 3 H+ (R00858, EC 1.8.1.2). Catalysed by sulfite reductase (NADPH) flavoprotein alpha-component: WK25_25025; sulfite reductase (NADPH) hemoprotein beta-component: WK25_12015.

Dimethylsulfoniopropionate (DMSP) degradation, demethylation pathway, DMSP => methanethiol (module M00990, partly present)
1) S,S-Dimethyl-beta-propiothetin => 3-(Methylthio)propanoate. Reaction R10333. No gene is listed for this step.
2) 3-(Methylthio)propanoate => 3-(Methylthio)propanoyl-CoA. ATP + 3-(Methylthio)propanoate + CoA <=> AMP + Diphosphate + 3-(Methylthio)propanoyl-CoA (R10820, EC 6.2.1.44). Catalysed by 3-(methylthio)propionyl---CoA ligase: WK25_09265, WK25_23910.
3) 3-(Methylthio)propanoyl-CoA => 3-(Methylthio)acryloyl-CoA. 3-(Methylthio)propanoyl-CoA + Acceptor <=> 3-(Methylthio)acryloyl-CoA + Reduced acceptor (R11130, EC 1.3.99.41). Catalysed by 3-(methylsulfanyl)propanoyl-CoA dehydrogenase: WK25_13185, WK25_17175.
4) 3-(Methylthio)acryloyl-CoA => Methanethiol + Acetaldehyde. Reaction R10936. No gene is listed for this step.

Further reactions
L-Serine => O-Acetyl-L-serine. L-Serine + Acetyl-CoA <=> O-Acetyl-L-serine + CoA (R00586, EC 2.3.1.30). Catalysed by serine O-acetyltransferase: WK25_10065, WK25_19680.
O-Succinyl-L-homoserine + Hydrogen sulfide => Succinate + L-Homocysteine. O-Succinyl-L-homoserine + Hydrogen sulfide <=> L-Homocysteine + Succinate (R01288, EC 2.5.1.-). Catalysed by O-succinylhomoserine sulfhydrylase: WK25_22410.
Hydrogen sulfide => Polysulfide. n Hydrogen sulfide + n Quinone <=> Polysulfide + n Hydroquinone (R10152, EC 1.8.5.4). Catalysed by sulfide:quinone oxidoreductase: WK25_08505.
Methanethiol => Hydrogen sulfide. Methanethiol + Oxygen + H2O <=> Hydrogen sulfide + Formaldehyde + Hydrogen peroxide (R01851, EC 1.8.3.4). Catalysed by methanethiol oxidase: WK25_12485.
Thiosulfate => Sulfite. Thiosulfate + Cyanide ion <=> Sulfite + Thiocyanate (R01931, EC 2.8.1.1). Catalysed by thiosulfate/3-mercaptopyruvate sulfurtransferase: WK25_22010.
L-Homoserine => O-Succinyl-L-homoserine. Succinyl-CoA + L-Homoserine <=> CoA + O-Succinyl-L-homoserine (R01777, EC 2.3.1.46). Catalysed by homoserine O-acetyltransferase/O-succinyltransferase: metX (WK25_15040).
Alkanesulfonate => Sulfite. Alkanesulfonate + Reduced FMN + Oxygen <=> Aldehyde + FMN + Sulfite + H2O (R07210, EC 1.14.14.5). Catalysed by FMN reductase: WK25_18315, WK25_27965; alkanesulfonate monooxygenase: WK25_07735, WK25_23765, WK25_24715.
Dimethyl sulfone => Methanesulfonic acid. Dimethyl sulfone + 2 Reduced FMN + 2 Oxygen <=> Methanesulfonic acid + Formaldehyde + 2 FMN + 2 H2O (R10203, EC 1.14.14.35). Catalysed by dimethylsulfone monooxygenase: WK25_18320.
Methanesulfonic acid => Sulfite. Methanesulfonic acid + Reduced FMN + Oxygen <=> FMN + Sulfite + H2O + Formaldehyde (R10206, EC 1.14.14.34, 1.14.14.5). Catalysed by FMN reductase: WK25_18315, WK25_27965; alkanesulfonate monooxygenase: WK25_07735, WK25_23765, WK25_24715.

Other genes on the map
WK25_14250: thiosulfate transporter subunit [K02048]
WK25_07890: sulfate transporter subunit [K23163]
WK25_07895: sulfate transporter [K02046]
WK25_07900: sulfate ABC transporter permease [K02047]
WK25_07905: sulfate ABC transporter ATP-binding protein [K02045; EC 7.3.2.3]
WK25_13920: taurine ABC transporter substrate-binding protein [K15551]
WK25_13910: taurine ABC transporter permease [K15552]
WK25_13915: nitrate ABC transporter ATP-binding protein [K10831; EC 7.6.2.7]
WK25_02500: nitrate ABC transporter substrate-binding protein [K15553]
WK25_07640: sulfonate ABC transporter substrate-binding protein [K15553]
WK25_16075: nitrate ABC transporter substrate-binding protein [K15553]
WK25_20910: nitrate ABC transporter substrate-binding protein [K15553]
WK25_22710: ABC transporter substrate-binding protein [K15553]
WK25_22795: nitrate ABC transporter substrate-binding protein [K15553]
WK25_23735: sulfonate ABC transporter substrate-binding protein [K15553]
WK25_23755: ABC transporter substrate-binding protein [K15553]
WK25_24720: sulfonate ABC transporter substrate-binding protein [K15553]
WK25_25660: sulfonate ABC transporter substrate-binding protein [K15553]
WK25_02510: ABC transporter permease [K15554]
WK25_07740: ABC transporter permease [K15554]
WK25_16065: ABC transporter permease [K15554]
WK25_23750: sulfonate ABC transporter permease [K15554]
WK25_02505: mannosyltransferase [K15555; EC 7.6.2.14]
WK25_07745: aliphatic sulfonate ABC transporter ATP-binding protein [K15555; EC 7.6.2.14]
WK25_16070: sulfonate ABC transporter ATP-binding protein [K15555; EC 7.6.2.14]
WK25_23745: ABC transporter [K15555; EC 7.6.2.14]
